Organism: Adhaeretor mobilis. Proteins placed by automatic annotation (unreviewed entries).

Sub-pathway: protoheme from protoporphyrin-IX
Step 1 of 1: protoporphyrin ferrochelatase (EC 4.98.1.1); coproporphyrin ferrochelatase (EC 4.99.1.9). Genes: hemH (HG15A2_20060, A0A517MV13)
  heme b + 2 H(+) = protoporphyrin IX + Fe(2+) [RHEA:22584]
  Fe-coproporphyrin III + 2 H(+) = coproporphyrin III + Fe(2+) [RHEA:49572]

Not placed at a step:
Member: coproporphyrinogen III oxidase (coproporphyrin-forming) (EC 1.3.3.15). Genes: hemY_1 (HG15A2_16360, A0A517MU23)
  coproporphyrinogen III + 3 O2 = coproporphyrin III + 3 H2O2 [RHEA:43436]

Pathway: protoheme biosynthesis (porphyrin-containing compound metabolism) in Adhaeretor mobilis.
